Entner-Doudoroff pathway in Nocardioides lianchengensis

Class: Carbohydrate metabolism. Proteins placed by automatic annotation (unreviewed entries).

Member: phosphogluconate dehydratase (EC 4.2.1.12). Genes: edd (SAMN05421872_107190, A0A1G6TU54)
  6-phospho-D-gluconate = 2-dehydro-3-deoxy-6-phospho-D-gluconate + H2O [RHEA:17277]
